Organism: Hyaloscypha bicolor E. Proteins placed by automatic annotation (unreviewed entries).

Other members. Genes: K444DRAFT_667111 (A0A2J6SWZ3)

Pathway: biotin biosynthesis (cofactor biosynthesis) in Hyaloscypha bicolor E.
